One subsystem of EMBL GEMs Candidatus Kinetoplastibacterium blastocrithidii ex Strigomonas culicis, a genome-scale metabolic model of Candidatus Kinetoplastibacterium blastocrithidii ex Strigomonas culicis: 14 reactions and 10 genes.
The model file names no subsystems; reactions are grouped by the subsystem or pathway that their identifiers have in BiGG, VMH, KEGG or MetaCyc, so a group may be only a fragment of its pathway.

1. Acetolactate synthase, EC 2.2.1.6
   H+ + 2 Pyruvate → (S)-2-Acetolactate + CO2  (cytosol)
   Genes: WP_015238185.1 and WP_015238186.1

2. Ketol-acid reductoisomerase (2,3-dihydroxy-3-methylbutanoate), EC 1.1.1.86
   (R)-2,3-Dihydroxy-3-methylbutanoate + Nicotinamide adenine dinucleotide phosphate ⇌ (S)-2-Acetolactate + H+ + Nicotinamide adenine dinucleotide phosphate - reduced  (cytosol)
   Genes: WP_015238184.1

3. Dihydroxy-acid dehydratase (2,3-dihydroxy-3-methylbutanoate), EC 4.2.1.9
   (R)-2,3-Dihydroxy-3-methylbutanoate → 3-Methyl-2-oxobutanoate + H2O  (cytosol)
   Genes: WP_041571761.1

4. 2-isopropylmalate synthase, EC 2.3.3.13
   3-Methyl-2-oxobutanoate + Acetyl-CoA + H2O → 3-Carboxy-3-hydroxy-4-methylpentanoate + Coenzyme A + H+  (cytosol)
   Genes: WP_015237734.1

5. 2-isopropylmalate hydratase, EC 4.2.1.33
   2-Isopropylmaleate + H2O ⇌ 3-Carboxy-3-hydroxy-4-methylpentanoate  (cytosol)
   Genes: WP_015237904.1 and WP_015237905.1

6. Isoleucine transaminase, EC 2.6.1.42
   2-Oxoglutarate + L-Isoleucine ⇌ (S)-3-Methyl-2-oxopentanoate + L-Glutamate  (cytosol)

7. Leucine transaminase, EC 2.6.1.67
   2-Oxoglutarate + L-Leucine ⇌ 4-Methyl-2-oxopentanoate + L-Glutamate  (cytosol)

8. 3-isopropylmalate dehydrogenase, EC 1.1.1.85
   3-Carboxy-2-hydroxy-4-methylpentanoate + Nicotinamide adenine dinucleotide → 3-Carboxy-4-methyl-2-oxopentanoate + H+ + Nicotinamide adenine dinucleotide - reduced  (cytosol)
   Genes: WP_041571832.1

9. 2-Oxo-4-methyl-3-carboxypentanoate decarboxylation, EC 1.1.1.85
   3-Carboxy-4-methyl-2-oxopentanoate + H+ → 4-Methyl-2-oxopentanoate + CO2  (cytosol)
   Genes: none (spontaneous)

10. 3-isopropylmalate dehydratase, EC 4.2.1.33
   3-Carboxy-2-hydroxy-4-methylpentanoate ⇌ 2-Isopropylmaleate + H2O  (cytosol)
   Genes: WP_015237904.1 and WP_015237905.1

11. L-threonine deaminase, EC 4.3.1.19
   L-Threonine → 2-Oxobutanoate + Ammonium  (cytosol)
   Genes: WP_015237621.1 or WP_015237806.1

12. 2-aceto-2-hydroxybutanoate synthase, EC 2.2.1.6
   2-Oxobutanoate + H+ + Pyruvate → (S)-2-Aceto-2-hydroxybutanoate + CO2  (cytosol)
   Genes: WP_015238185.1 and WP_015238186.1

13. Ketol-acid reductoisomerase (2-Acetolactate), EC 1.1.1.86
   (S)-2-Aceto-2-hydroxybutanoate + H+ + Nicotinamide adenine dinucleotide phosphate - reduced ⇌ (R)-2,3-Dihydroxy-3-methylpentanoate + Nicotinamide adenine dinucleotide phosphate  (cytosol)
   Genes: WP_015238184.1

14. Dihydroxy-acid dehydratase (2,3-dihydroxy-3-methylpentanoate), EC 4.2.1.9
   (R)-2,3-Dihydroxy-3-methylpentanoate → (S)-3-Methyl-2-oxopentanoate + H2O  (cytosol)
   Genes: WP_041571761.1

Genes: WP_015238185.1, WP_015238186.1, WP_041571761.1, WP_041571832.1, WP_015237904.1, WP_015237905.1, WP_015237734.1, WP_015238184.1, WP_015237621.1, WP_015237806.1

Subsystem: Valine, leucine, and isoleucine metabolism